FMN biosynthesis in Paenibacillus ferrarius

Class: Cofactor biosynthesis. Proteins placed by automatic annotation (unreviewed entries).

Sub-pathway: FMN from riboflavin (ATP route)
Step 1 of 1: riboflavin kinase (EC 2.7.1.26); FAD synthase (EC 2.7.7.2). Genes: BC351_01680 (A0A1V4HSY5)
  riboflavin + ATP = FMN + ADP + H(+) [RHEA:14357]
  FMN + ATP + H(+) = FAD + diphosphate [RHEA:17237]
